Pathway: Novobiocin biosynthesis - Caenibius tardaugens
KEGG pathway ntd00401
Organism: Caenibius tardaugens (Prokaryotes > Bacteria > Alphaproteobacteria > Caenibius)
Genes are placed on KEGG's reference pathway by orthology. The organism may not use every step.
Class: Metabolism > Biosynthesis of other secondary metabolites

[Reactions]
  L-Tyrosine <=> 3-(4-Hydroxyphenyl)pyruvate. L-Tyrosine + 2-Oxoglutarate <=> 3-(4-Hydroxyphenyl)pyruvate + L-Glutamate (R00734, EC 2.6.1.1, 2.6.1.9). Catalysed by aspartate aminotransferase: EGO55_09690; histidinol-phosphate aminotransferase: EGO55_10780.
  Prephenate => 3-(4-Hydroxyphenyl)pyruvate. Prephenate + NAD+ <=> 3-(4-Hydroxyphenyl)pyruvate + CO2 + NADH + H+ (R01728, EC 1.3.1.12). Catalysed by cyclohexadieny/prephenate dehydrogenase: EGO55_10775.
